Carbohydrate metabolism > starch metabolism > degradation > maltose metabolism > cytosolic alpha-glucan phosphorylase
Cardamine hirsuta, MapMan bin assignment (PLAZA 5.0)

Identifier: 3.2.3.5.2
Parent bin: Carbohydrate metabolism > starch metabolism > degradation > maltose metabolism

Genes assigned to this bin (1):
- CARHR155610
